L-tryptophan biosynthesis in Paenibacillus amylolyticus

Class: Amino-acid biosynthesis. Proteins placed by automatic annotation (unreviewed entries).

Sub-pathway: L-tryptophan from chorismate
Step 1 of 5: anthranilate synthase (EC 4.1.3.27). Genes: trpE (EC604_20890, A0A5M9WY00)
  chorismate + L-glutamine = anthranilate + pyruvate + L-glutamate + H(+) [RHEA:21732]
Step 2 of 5: anthranilate phosphoribosyltransferase (EC 2.4.2.18). Genes: trpD (EC604_20895, A0A5M9WXR5)
  N-(5-phospho-beta-D-ribosyl)anthranilate + diphosphate = 5-phospho-alpha-D-ribose 1-diphosphate + anthranilate [RHEA:11768]
Step 3 of 5: phosphoribosylanthranilate isomerase (EC 5.3.1.24). Genes: trpF (EC604_20905, A0A5M9WXF9)
  N-(5-phospho-beta-D-ribosyl)anthranilate = 1-(2-carboxyphenylamino)-1-deoxy-D-ribulose 5-phosphate [RHEA:21540]
Step 4 of 5: indole-3-glycerol-phosphate synthase (EC 4.1.1.48). Genes: trpC (EC604_20900, A0A5M9WXA8)
  1-(2-carboxyphenylamino)-1-deoxy-D-ribulose 5-phosphate + H(+) = (1S,2R)-1-C-(indol-3-yl)glycerol 3-phosphate + CO2 + H2O [RHEA:23476]
Step 5 of 5: tryptophan synthase (EC 4.2.1.20). Genes: trpB (EC604_20910, A0A5M9WXQ4), trpA (EC604_20915, A0A5M9WY48)
  (1S,2R)-1-C-(indol-3-yl)glycerol 3-phosphate + L-serine = D-glyceraldehyde 3-phosphate + L-tryptophan + H2O [RHEA:10532]
